Organism: Bos taurus

Inferred computationally, by protein orthology, from the curated human pathway; names of forms and residue numbers follow that pathway's proteins.

Steps in order:

Step 1. BCDX2 complex formation
Equation: RAD51B + RAD51C + F6RZR1 + RAD51D => BCDX2 complex
Location: nucleoplasm
Where:
  BCDX2 complex = complex of RAD51B, RAD51C, F6RZR1, RAD51D
References, PMID: 23149936, 11751635
Next: step 2

Step 2. BCDX2 complex stabilizes RAD51 filament
Equation: 3' overhanging ssDNA-DSBs:p-MRN:p-S1981,Ac-K3016-ATM:KAT5:BRCA1-C complex:EXO1,DNA2:BLM,WRN:p-S990,Ac-K1249-BRIP1:p-T309-RAD51:p-T3387-BRCA2:SEM1 + BCDX2 complex => 3' overhanging ssDNA-DSBs:p-MRN:p-S1981,Ac-K3016-ATM:KAT5:BRCA1-C complex:EXO1,DNA2:BLM,WRN:p-S990,Ac-K1249-BRIP1:p-T309-RAD51:p-T3387-BRCA2:SEM1:BCDX2 complex
Location: nucleoplasm
Where:
  3' overhanging ssDNA-DSBs:p-MRN:p-S1981,Ac-K3016-ATM:KAT5:BRCA1-C complex:EXO1,DNA2:BLM,WRN:p-S990,Ac-K1249-BRIP1:p-T309-RAD51:p-T3387-BRCA2:SEM1 = complex of phospho-BRIP1, SEM1:p-T3387-BRCA2:p-T309-RAD51 complex, EXO1,DNA2:BLM,WRN, 3' overhanging ssDNA-DSBs:p-MRN:p-S1981,Ac-K3016-ATM:KAT5, BRCA1-C complex
  phospho-BRIP1: with O-phospho-L-serine at 990, N6-acetyl-L-lysine at 1249
  SEM1:p-T3387-BRCA2:p-T309-RAD51 complex = complex of 6 p-T309-RAD51, p-T3387-BRCA2:SEM1
  p-T309-RAD51: with O-phospho-L-threonine at 309
  p-T3387-BRCA2:SEM1 = complex of phospho-BRCA2, Ghost homologue of SEM1
  phospho-BRCA2: with O-phospho-L-threonine at 3387
  EXO1,DNA2:BLM,WRN = any of DNA2:BLM:TOP3A:RMI1:RMI2, EXO1:BLM,WRN, DNA2:WRN
  DNA2:BLM:TOP3A:RMI1:RMI2 = complex of BLM:TOP3A:RMI1:RMI2, DNA2
  BLM:TOP3A:RMI1:RMI2 = complex of TOP3A, RMI1, RMI2, BLM
  EXO1:BLM,WRN = complex of BLM,WRN, EXO1
  BLM,WRN = any of BLM, WRN
  DNA2:WRN = complex of WRN, DNA2
  3' overhanging ssDNA-DSBs:p-MRN:p-S1981,Ac-K3016-ATM:KAT5 = complex of 3' overhanging ssDNA-DSBs:p-MRN, phospho-ATM, KAT5
  3' overhanging ssDNA-DSBs:p-MRN = complex of 3' overhanging DNA at resected DSB ends, p-MRN
  p-MRN = complex of MRE11, phospho-NBN, RAD50
  phospho-NBN: with O-phospho-L-serine at 343
  phospho-ATM: with O-phospho-L-serine at 1981, N6-acetyl-L-lysine at 3016
  BRCA1-C complex = complex of p-5S-BRCA1:p-2T-BARD1, p-S327,T847,T859-RBBP8 homotetramer
  p-5S-BRCA1:p-2T-BARD1 = any of p-5S-BRCA1:p-2T-BARD1, K6PolyUb,p-5S-BRCA1:K6PolyUb,p-2T-BARD1
  K6PolyUb,p-5S-BRCA1:K6PolyUb,p-2T-BARD1 = complex of phospho-BRCA1 {O-phospho-L-serine at 988, O-phospho-L-serine at 1387, O-phospho-L-serine at 1423, O-phospho-L-serine at 1457, O-phospho-L-serine at 1524, ubiquitinylated lysine}, phospho-BARD1 {ubiquitinylated lysine, O-phospho-L-threonine at 714, O-phospho-L-threonine at 734}
  p-S327,T847,T859-RBBP8 homotetramer = complex of 4 phospho-RBBP8 {O-phospho-L-serine at 327, O-phospho-L-threonine at 847, O-phospho-L-threonine at 859}
  3' overhanging ssDNA-DSBs:p-MRN:p-S1981,Ac-K3016-ATM:KAT5:BRCA1-C complex:EXO1,DNA2:BLM,WRN:p-S990,Ac-K1249-BRIP1:p-T309-RAD51:p-T3387-BRCA2:SEM1:BCDX2 complex = complex of 3' overhanging ssDNA-DSBs:p-MRN:p-S1981,Ac-K3016-ATM:KAT5:BRCA1-C complex:EXO1,DNA2:BLM,WRN:p-S990,Ac-K1249-BRIP1:p-T309-RAD51:p-T3387-BRCA2:SEM1, BCDX2 complex
References, PMID: 23149936, 11751635, 23810717
Leads on, in another pathway, to: D-loop formation mediated by PALB2, BRCA2 and RAD51

Genes (22): ATM, BARD1, BLM, BRCA1, BRCA2, BRIP1, DNA2, EXO1, F6RZR1, KAT5, MRE11, NBN, RAD50, RAD51, RAD51B, RAD51C, RAD51D, RBBP8, RMI1, RMI2, TOP3A, WRN

Pathway: Presynaptic phase of homologous DNA pairing and strand exchange
Reactome R-BTA-5693616

Part of: Homologous DNA Pairing and Strand Exchange

References, PMID: 18317453, 20729832, 15703751, 20729859, 23149936, 11751635, 23810717, 15665856, 20729858